Pentose and glucuronate interconversions in Ewingella americana BRK18a
Subsystem of AGORA2 Ewingella americana BRK18a, a genome-scale metabolic model of Ewingella americana BRK18a, version 2.01. It holds 12 reactions and 15 genes.

1. arabinose-5-phosphate isomerase (A5PISO), EC 5.3.1.13
   D-ribulose 5-phosphate(2-) <=> D-Arabinose 5-phosphate  (cytosol)
   Genes: A8A01_RS32085 or A8A01_RS13490

2. D-arabitol dehydrogenase (ABTDG), EC 1.1.1.11
   D-Arabitol + NAD+ <=> H+ + NADH + D-xylulose  (cytosol)
   Genes: A8A01_RS19500

3. altronate hydrolase (ALTRH), EC 4.2.1.7
   D-Altronate => 2-Dehydro-3-deoxy-D-gluconate + H2O  (cytosol)
   Genes: A8A01_RS31820

4. 2-dehydro-3-deoxygluconokinase (DDGLK), EC 2.7.1.178, 2.7.1.45
   2-Dehydro-3-deoxy-D-gluconate + ATP => 2-Dehydro-3-deoxy-D-gluconate 6-phosphate + ADP + H+  (cytosol)
   Genes: A8A01_RS18395

5. glucuronate isomerase (D-glucuronate) (GUI1), EC 5.3.1.12
   D-glucuronate <=> D-Fructuronate  (cytosol)
   Genes: A8A01_RS31825

6. Mannonate oxidoreductase (MANAO), EC 1.1.1.57
   D-Mannonate + NAD+ <=> D-Fructuronate + H+ + NADH  (cytosol)
   Genes: A8A01_RS00905

7. glucuronate isomerase (D-galacturonate) (GUI2), EC 5.3.1.12
   D-Galacturonate <=> D-Tagaturonate  (cytosol)
   Genes: A8A01_RS31825

8. 3-keto-L-gulonate 6-phosphate decarboxylase (KG6PDC), EC 4.1.1.85
   3-keto-L-gulonate-6-phosphate + H+ => CO2 + L-Xylulose 5-phosphate  (cytosol)
   Genes: A8A01_RS17950

9. L-ribulose-5-phosphate 3-epimerase (RB5PE), EC 5.1.3.22, 5.-.-.-
   L-Ribulose 5-phosphate <=> L-Xylulose 5-phosphate  (cytosol)
   Genes: A8A01_RS17945

10. D-mannonate hydrolyase (MNNH), EC 4.2.1.8
   D-Mannonate => 2-Dehydro-3-deoxy-D-gluconate + H2O  (cytosol)
   Genes: A8A01_RS11310 or A8A01_RS34145

11. L-ribulose-phosphate 4-epimerase (RBP4E), EC 5.1.3.4
   L-Ribulose 5-phosphate <=> D-xylulose 5-phosphate(2-)  (cytosol)
   Genes: A8A01_RS17940

12. ribitol dehydrogenase (RBTDG), EC 1.1.1.56
   NAD+ + D-ribitol <=> H+ + NADH + D-ribulose  (cytosol)
   Genes: A8A01_RS16885 or A8A01_RS00235 or A8A01_RS01535

Genes: A8A01_RS32085, A8A01_RS13490, A8A01_RS19500, A8A01_RS31820, A8A01_RS18395, A8A01_RS31825, A8A01_RS17950, A8A01_RS00905, A8A01_RS11310, A8A01_RS34145, A8A01_RS17945, A8A01_RS17940, A8A01_RS16885, A8A01_RS00235, A8A01_RS01535